One subsystem of 7998 (GEMsforTrophicLevels), a genome-scale metabolic model of Ictalurus punctatus: 59 reactions and 26 genes.

1. HMR_7335, EC 2.4.99.6
   CMP-N-acetylneuraminate + l2fn2m2masn => CMP + H+ + keratan sulfate I biosynthesis, precursor 1  (Golgi apparatus)
   Genes: ENSIPUG00000014076 or ENSIPUG00000015857

2. HMR_7336
   keratan sulfate I biosynthesis, precursor 1 + UDP-N-acetylglucosamine => H+ + keratan sulfate I biosynthesis, precursor 2 + UDP  (Golgi apparatus)
   Genes: ENSIPUG00000008741 or ENSIPUG00000010076 or ENSIPUG00000013024 or ENSIPUG00000017484 or ENSIPUG00000017493 or ENSIPUG00000017550 or ENSIPUG00000017563 or ENSIPUG00000024378 or ENSIPUG00000024457

3. HMR_7337
   keratan sulfate I biosynthesis, precursor 2 + UDP-galactose => H+ + keratan sulfate I biosynthesis, precursor 3 + UDP  (Golgi apparatus)
   Genes: ENSIPUG00000014871 or ENSIPUG00000016957 or ENSIPUG00000018800 or ENSIPUG00000020132

4. HMR_7338
   keratan sulfate I biosynthesis, precursor 3 + UDP-N-acetylglucosamine => H+ + keratan sulfate I biosynthesis, precursor 4 + UDP  (Golgi apparatus)
   Genes: ENSIPUG00000008741 or ENSIPUG00000010076 or ENSIPUG00000013024 or ENSIPUG00000017484 or ENSIPUG00000017493 or ENSIPUG00000017550 or ENSIPUG00000017563 or ENSIPUG00000024378 or ENSIPUG00000024457

5. HMR_7339, EC 2.8.2.-
   keratan sulfate I biosynthesis, precursor 4 + PAPS => H+ + keratan sulfate I biosynthesis, precursor 5 + PAP  (Golgi apparatus)
   Genes: ENSIPUG00000001106 or ENSIPUG00000009807

6. HMR_7340
   keratan sulfate I biosynthesis, precursor 5 + UDP-galactose => H+ + keratan sulfate I biosynthesis, precursor 6 + UDP  (Golgi apparatus)
   Genes: ENSIPUG00000014871 or ENSIPUG00000016957 or ENSIPUG00000018800 or ENSIPUG00000020132

7. HMR_7341
   keratan sulfate I biosynthesis, precursor 6 + UDP-N-acetylglucosamine => H+ + keratan sulfate I biosynthesis, precursor 7 + UDP  (Golgi apparatus)
   Genes: ENSIPUG00000008741 or ENSIPUG00000010076 or ENSIPUG00000013024 or ENSIPUG00000017484 or ENSIPUG00000017493 or ENSIPUG00000017550 or ENSIPUG00000017563 or ENSIPUG00000024378 or ENSIPUG00000024457

8. HMR_7342, EC 2.8.2.-
   keratan sulfate I biosynthesis, precursor 7 + PAPS => H+ + keratan sulfate I biosynthesis, precursor 8 + PAP  (Golgi apparatus)
   Genes: ENSIPUG00000001106 or ENSIPUG00000009807

9. HMR_7343
   keratan sulfate I biosynthesis, precursor 8 + UDP-galactose => H+ + keratan sulfate I biosynthesis, precursor 9 + UDP  (Golgi apparatus)
   Genes: ENSIPUG00000014871 or ENSIPUG00000016957 or ENSIPUG00000018800 or ENSIPUG00000020132

10. HMR_7344
   keratan sulfate I biosynthesis, precursor 9 + UDP-N-acetylglucosamine => H+ + keratan sulfate I biosynthesis, precursor 10 + UDP  (Golgi apparatus)
   Genes: ENSIPUG00000008741 or ENSIPUG00000010076 or ENSIPUG00000013024 or ENSIPUG00000017484 or ENSIPUG00000017493 or ENSIPUG00000017550 or ENSIPUG00000017563 or ENSIPUG00000024378 or ENSIPUG00000024457

11. HMR_7345, EC 2.8.2.-
   keratan sulfate I biosynthesis, precursor 10 + PAPS => H+ + keratan sulfate I biosynthesis, precursor 11 + PAP  (Golgi apparatus)
   Genes: ENSIPUG00000001106 or ENSIPUG00000009807

12. HMR_7346
   keratan sulfate I biosynthesis, precursor 11 + UDP-galactose => H+ + keratan sulfate I biosynthesis, precursor 12 + UDP  (Golgi apparatus)
   Genes: ENSIPUG00000014871 or ENSIPUG00000016957 or ENSIPUG00000018800 or ENSIPUG00000020132

13. HMR_7347
   keratan sulfate I biosynthesis, precursor 12 + UDP-N-acetylglucosamine => H+ + keratan sulfate I biosynthesis, precursor 13 + UDP  (Golgi apparatus)
   Genes: ENSIPUG00000008741 or ENSIPUG00000010076 or ENSIPUG00000013024 or ENSIPUG00000017484 or ENSIPUG00000017493 or ENSIPUG00000017550 or ENSIPUG00000017563 or ENSIPUG00000024378 or ENSIPUG00000024457

14. HMR_7348, EC 2.8.2.-
   keratan sulfate I biosynthesis, precursor 13 + PAPS => H+ + keratan sulfate I biosynthesis, precursor 14 + PAP  (Golgi apparatus)
   Genes: ENSIPUG00000001106 or ENSIPUG00000009807

15. HMR_7349
   keratan sulfate I biosynthesis, precursor 14 + UDP-galactose => H+ + keratan sulfate I biosynthesis, precursor 15 + UDP  (Golgi apparatus)
   Genes: ENSIPUG00000014871 or ENSIPUG00000016957 or ENSIPUG00000018800 or ENSIPUG00000020132

16. HMR_7350
   keratan sulfate I biosynthesis, precursor 15 + UDP-N-acetylglucosamine => H+ + keratan sulfate I biosynthesis, precursor 16 + UDP  (Golgi apparatus)
   Genes: ENSIPUG00000008741 or ENSIPUG00000010076 or ENSIPUG00000013024 or ENSIPUG00000017484 or ENSIPUG00000017493 or ENSIPUG00000017550 or ENSIPUG00000017563 or ENSIPUG00000024378 or ENSIPUG00000024457

17. HMR_7351, EC 2.8.2.-
   keratan sulfate I biosynthesis, precursor 16 + PAPS => H+ + keratan sulfate I biosynthesis, precursor 17 + PAP  (Golgi apparatus)
   Genes: ENSIPUG00000001106 or ENSIPUG00000009807

18. HMR_7352
   keratan sulfate I biosynthesis, precursor 17 + UDP-galactose => H+ + keratan sulfate I biosynthesis, precursor 18 + UDP  (Golgi apparatus)
   Genes: ENSIPUG00000014871 or ENSIPUG00000016957 or ENSIPUG00000018800 or ENSIPUG00000020132

19. HMR_7353
   keratan sulfate I biosynthesis, precursor 18 + UDP-N-acetylglucosamine => H+ + keratan sulfate I biosynthesis, precursor 19 + UDP  (Golgi apparatus)
   Genes: ENSIPUG00000008741 or ENSIPUG00000010076 or ENSIPUG00000013024 or ENSIPUG00000017484 or ENSIPUG00000017493 or ENSIPUG00000017550 or ENSIPUG00000017563 or ENSIPUG00000024378 or ENSIPUG00000024457

20. HMR_7354, EC 2.8.2.-
   keratan sulfate I biosynthesis, precursor 19 + PAPS => H+ + keratan sulfate I biosynthesis, precursor 20 + PAP  (Golgi apparatus)
   Genes: ENSIPUG00000001106 or ENSIPUG00000009807

21. HMR_7355
   keratan sulfate I biosynthesis, precursor 20 + UDP-galactose => H+ + keratan sulfate I biosynthesis, precursor 21 + UDP  (Golgi apparatus)
   Genes: ENSIPUG00000014871 or ENSIPUG00000016957 or ENSIPUG00000018800 or ENSIPUG00000020132

22. HMR_7356
   keratan sulfate I biosynthesis, precursor 21 + UDP-N-acetylglucosamine => H+ + keratan sulfate I biosynthesis, precursor 22 + UDP  (Golgi apparatus)
   Genes: ENSIPUG00000008741 or ENSIPUG00000010076 or ENSIPUG00000013024 or ENSIPUG00000017484 or ENSIPUG00000017493 or ENSIPUG00000017550 or ENSIPUG00000017563 or ENSIPUG00000024378 or ENSIPUG00000024457

23. HMR_7357, EC 2.8.2.-
   keratan sulfate I biosynthesis, precursor 22 + PAPS => H+ + keratan sulfate I biosynthesis, precursor 23 + PAP  (Golgi apparatus)
   Genes: ENSIPUG00000001106 or ENSIPUG00000009807

24. HMR_7358
   keratan sulfate I biosynthesis, precursor 23 + UDP-galactose => H+ + keratan sulfate I biosynthesis, precursor 24 + UDP  (Golgi apparatus)
   Genes: ENSIPUG00000014871 or ENSIPUG00000016957 or ENSIPUG00000018800 or ENSIPUG00000020132

25. HMR_7359
   keratan sulfate I biosynthesis, precursor 24 + UDP-N-acetylglucosamine => H+ + keratan sulfate I biosynthesis, precursor 25 + UDP  (Golgi apparatus)
   Genes: ENSIPUG00000008741 or ENSIPUG00000010076 or ENSIPUG00000013024 or ENSIPUG00000017484 or ENSIPUG00000017493 or ENSIPUG00000017550 or ENSIPUG00000017563 or ENSIPUG00000024378 or ENSIPUG00000024457

26. HMR_7360, EC 2.8.2.-
   keratan sulfate I biosynthesis, precursor 25 + PAPS => H+ + keratan sulfate I biosynthesis, precursor 26 + PAP  (Golgi apparatus)
   Genes: ENSIPUG00000001106 or ENSIPUG00000009807

27. HMR_7361
   keratan sulfate I biosynthesis, precursor 26 + UDP-galactose => H+ + keratan sulfate I biosynthesis, precursor 27 + UDP  (Golgi apparatus)
   Genes: ENSIPUG00000014871 or ENSIPUG00000016957 or ENSIPUG00000018800 or ENSIPUG00000020132

28. HMR_7362
   keratan sulfate I biosynthesis, precursor 27 + UDP-N-acetylglucosamine => H+ + keratan sulfate I biosynthesis, precursor 28 + UDP  (Golgi apparatus)
   Genes: ENSIPUG00000008741 or ENSIPUG00000010076 or ENSIPUG00000013024 or ENSIPUG00000017484 or ENSIPUG00000017493 or ENSIPUG00000017550 or ENSIPUG00000017563 or ENSIPUG00000024378 or ENSIPUG00000024457

29. HMR_7363, EC 2.8.2.-
   keratan sulfate I biosynthesis, precursor 28 + PAPS => H+ + keratan sulfate I biosynthesis, precursor 29 + PAP  (Golgi apparatus)
   Genes: ENSIPUG00000001106 or ENSIPUG00000009807

30. HMR_7364
   keratan sulfate I biosynthesis, precursor 29 + UDP-galactose => H+ + keratan sulfate I biosynthesis, precursor 30 + UDP  (Golgi apparatus)
   Genes: ENSIPUG00000014871 or ENSIPUG00000016957 or ENSIPUG00000018800 or ENSIPUG00000020132

31. HMR_7365
   keratan sulfate I biosynthesis, precursor 30 + UDP-N-acetylglucosamine => H+ + keratan sulfate I biosynthesis, precursor 31 + UDP  (Golgi apparatus)
   Genes: ENSIPUG00000008741 or ENSIPUG00000010076 or ENSIPUG00000013024 or ENSIPUG00000017484 or ENSIPUG00000017493 or ENSIPUG00000017550 or ENSIPUG00000017563 or ENSIPUG00000024378 or ENSIPUG00000024457

32. HMR_7366, EC 2.8.2.-
   keratan sulfate I biosynthesis, precursor 31 + PAPS => H+ + keratan sulfate I biosynthesis, precursor 32 + PAP  (Golgi apparatus)
   Genes: ENSIPUG00000001106 or ENSIPUG00000009807

33. HMR_7367
   keratan sulfate I biosynthesis, precursor 32 + UDP-galactose => H+ + keratan sulfate I biosynthesis, precursor 33 + UDP  (Golgi apparatus)
   Genes: ENSIPUG00000014871 or ENSIPUG00000016957 or ENSIPUG00000018800 or ENSIPUG00000020132

34. HMR_7368
   keratan sulfate I biosynthesis, precursor 33 + UDP-N-acetylglucosamine => H+ + keratan sulfate I biosynthesis, precursor 34 + UDP  (Golgi apparatus)
   Genes: ENSIPUG00000008741 or ENSIPUG00000010076 or ENSIPUG00000013024 or ENSIPUG00000017484 or ENSIPUG00000017493 or ENSIPUG00000017550 or ENSIPUG00000017563 or ENSIPUG00000024378 or ENSIPUG00000024457

35. HMR_7369, EC 2.8.2.-
   keratan sulfate I biosynthesis, precursor 34 + PAPS => H+ + keratan sulfate I biosynthesis, precursor 35 + PAP  (Golgi apparatus)
   Genes: ENSIPUG00000001106 or ENSIPUG00000009807

36. HMR_7370
   keratan sulfate I biosynthesis, precursor 35 + UDP-galactose => H+ + keratan sulfate I biosynthesis, precursor 36 + UDP  (Golgi apparatus)
   Genes: ENSIPUG00000014871 or ENSIPUG00000016957 or ENSIPUG00000018800 or ENSIPUG00000020132

37. HMR_7371, EC 2.8.2.17, 2.8.2.21
   keratan sulfate I biosynthesis, precursor 36 + PAPS => H+ + keratan sulfate I + PAP  (Golgi apparatus)
   Genes: ENSIPUG00000002002 or ENSIPUG00000008738 or ENSIPUG00000009099 or ENSIPUG00000022436 or ENSIPUG00000024612

38. HMR_7442, EC 2.4.99.4
   CMP-N-acetylneuraminate + core 2 => CMP + H+ + keratan sulfate II biosynthesis, precursor 1  (Golgi apparatus)
   Genes: ENSIPUG00000004538 or ENSIPUG00000004950 or ENSIPUG00000004976 or ENSIPUG00000020529

39. HMR_7443
   keratan sulfate II biosynthesis, precursor 1 + UDP-galactose => H+ + keratan sulfate II biosynthesis, precursor 2 + UDP  (Golgi apparatus)
   Genes: ENSIPUG00000014871 or ENSIPUG00000016957 or ENSIPUG00000018800 or ENSIPUG00000020132

40. HMR_7444
   keratan sulfate II biosynthesis, precursor 2 + UDP-N-acetylglucosamine => H+ + keratan sulfate II biosynthesis, precursor 3 + UDP  (Golgi apparatus)
   Genes: ENSIPUG00000008741 or ENSIPUG00000010076 or ENSIPUG00000013024 or ENSIPUG00000017484 or ENSIPUG00000017493 or ENSIPUG00000017550 or ENSIPUG00000017563 or ENSIPUG00000024378 or ENSIPUG00000024457

41. HMR_7445
   keratan sulfate II biosynthesis, precursor 3 + UDP-galactose => H+ + keratan sulfate II biosynthesis, precursor 4 + UDP  (Golgi apparatus)
   Genes: ENSIPUG00000014871 or ENSIPUG00000016957 or ENSIPUG00000018800 or ENSIPUG00000020132

42. HMR_7446
   keratan sulfate II biosynthesis, precursor 4 + UDP-N-acetylglucosamine => H+ + keratan sulfate II biosynthesis, precursor 5 + UDP  (Golgi apparatus)
   Genes: ENSIPUG00000008741 or ENSIPUG00000010076 or ENSIPUG00000013024 or ENSIPUG00000017484 or ENSIPUG00000017493 or ENSIPUG00000017550 or ENSIPUG00000017563 or ENSIPUG00000024378 or ENSIPUG00000024457

43. HMR_7447, EC 2.8.2.-
   keratan sulfate II biosynthesis, precursor 5 + PAPS => H+ + keratan sulfate II biosynthesis, precursor 6 + PAP  (Golgi apparatus)
   Genes: ENSIPUG00000001106 or ENSIPUG00000009807

44. HMR_7448
   keratan sulfate II biosynthesis, precursor 6 + UDP-galactose => H+ + keratan sulfate II biosynthesis, precursor 7 + UDP  (Golgi apparatus)
   Genes: ENSIPUG00000014871 or ENSIPUG00000016957 or ENSIPUG00000018800 or ENSIPUG00000020132

45. HMR_7449
   keratan sulfate II biosynthesis, precursor 7 + UDP-N-acetylglucosamine => H+ + keratan sulfate II biosynthesis, precursor 8 + UDP  (Golgi apparatus)
   Genes: ENSIPUG00000008741 or ENSIPUG00000010076 or ENSIPUG00000013024 or ENSIPUG00000017484 or ENSIPUG00000017493 or ENSIPUG00000017550 or ENSIPUG00000017563 or ENSIPUG00000024378 or ENSIPUG00000024457

46. HMR_7450, EC 2.8.2.-
   keratan sulfate II biosynthesis, precursor 8 + PAPS => H+ + keratan sulfate II biosynthesis, precursor 9 + PAP  (Golgi apparatus)
   Genes: ENSIPUG00000001106 or ENSIPUG00000009807

47. HMR_7451
   keratan sulfate II biosynthesis, precursor 9 + UDP-galactose => H+ + keratan sulfate II biosynthesis, precursor 10 + UDP  (Golgi apparatus)
   Genes: ENSIPUG00000014871 or ENSIPUG00000016957 or ENSIPUG00000018800 or ENSIPUG00000020132

48. HMR_7452, EC 2.8.2.17, 2.8.2.21
   keratan sulfate II biosynthesis, precursor 10 + PAPS => H+ + keratan sulfate II (core 2-linked) + PAP  (Golgi apparatus)
   Genes: ENSIPUG00000002002 or ENSIPUG00000008738 or ENSIPUG00000009099 or ENSIPUG00000022436 or ENSIPUG00000024612

49. HMR_7471
   core 4 + 2 UDP-galactose => 2 H+ + keratan sulfate II (core 4-linked), biosynthesis, precursor 1 + 2 UDP  (Golgi apparatus)
   Genes: ENSIPUG00000014871 or ENSIPUG00000016957 or ENSIPUG00000018800 or ENSIPUG00000020132

50. HMR_7472, EC 2.4.99.4
   CMP-N-acetylneuraminate + keratan sulfate II (core 4-linked), biosynthesis, precursor 1 => CMP + H+ + keratan sulfate II (core 4-linked), biosynthesis, precursor 2  (Golgi apparatus)
   Genes: ENSIPUG00000004538 or ENSIPUG00000004950 or ENSIPUG00000004976 or ENSIPUG00000020529

51. HMR_7473
   keratan sulfate II (core 4-linked), biosynthesis, precursor 2 + UDP-N-acetylglucosamine => H+ + keratan sulfate II (core 4-linked), biosynthesis, precursor 3 + UDP  (Golgi apparatus)
   Genes: ENSIPUG00000008741 or ENSIPUG00000010076 or ENSIPUG00000013024 or ENSIPUG00000017484 or ENSIPUG00000017493 or ENSIPUG00000017550 or ENSIPUG00000017563 or ENSIPUG00000024378 or ENSIPUG00000024457

52. HMR_7474
   keratan sulfate II (core 4-linked), biosynthesis, precursor 3 + UDP-galactose => H+ + keratan sulfate II (core 4-linked), biosynthesis, precursor 4 + UDP  (Golgi apparatus)
   Genes: ENSIPUG00000014871 or ENSIPUG00000016957 or ENSIPUG00000018800 or ENSIPUG00000020132

53. HMR_7475
   keratan sulfate II (core 4-linked), biosynthesis, precursor 4 + UDP-N-acetylglucosamine => H+ + keratan sulfate II (core 4-linked), biosynthesis, precursor 5 + UDP  (Golgi apparatus)
   Genes: ENSIPUG00000008741 or ENSIPUG00000010076 or ENSIPUG00000013024 or ENSIPUG00000017484 or ENSIPUG00000017493 or ENSIPUG00000017550 or ENSIPUG00000017563 or ENSIPUG00000024378 or ENSIPUG00000024457

54. HMR_7476, EC 2.8.2.-
   keratan sulfate II (core 4-linked), biosynthesis, precursor 5 + PAPS => H+ + keratan sulfate II (core 4-linked), biosynthesis, precursor 6 + PAP  (Golgi apparatus)
   Genes: ENSIPUG00000001106 or ENSIPUG00000009807

55. HMR_7477
   keratan sulfate II (core 4-linked), biosynthesis, precursor 6 + UDP-galactose => H+ + keratan sulfate II (core 4-linked), biosynthesis, precursor 7 + UDP  (Golgi apparatus)
   Genes: ENSIPUG00000014871 or ENSIPUG00000016957 or ENSIPUG00000018800 or ENSIPUG00000020132

56. HMR_7478
   keratan sulfate II (core 4-linked), biosynthesis, precursor 7 + UDP-N-acetylglucosamine => H+ + keratan sulfate II (core 4-linked), biosynthesis, precursor 8 + UDP  (Golgi apparatus)
   Genes: ENSIPUG00000008741 or ENSIPUG00000010076 or ENSIPUG00000013024 or ENSIPUG00000017484 or ENSIPUG00000017493 or ENSIPUG00000017550 or ENSIPUG00000017563 or ENSIPUG00000024378 or ENSIPUG00000024457

57. HMR_7479, EC 2.8.2.-
   keratan sulfate II (core 4-linked), biosynthesis, precursor 8 + PAPS => H+ + keratan sulfate II (core 4-linked), biosynthesis, precursor 9 + PAP  (Golgi apparatus)
   Genes: ENSIPUG00000001106 or ENSIPUG00000009807

58. HMR_7480
   keratan sulfate II (core 4-linked), biosynthesis, precursor 9 + UDP-galactose => H+ + keratan sulfate II (core 4-linked), biosynthesis, precursor 10 + UDP  (Golgi apparatus)
   Genes: ENSIPUG00000014871 or ENSIPUG00000016957 or ENSIPUG00000018800 or ENSIPUG00000020132

59. HMR_7481, EC 2.8.2.17, 2.8.2.21
   keratan sulfate II (core 4-linked), biosynthesis, precursor 10 + PAPS => H+ + keratan sulfate II (core 4-linked) + PAP  (Golgi apparatus)
   Genes: ENSIPUG00000002002 or ENSIPUG00000008738 or ENSIPUG00000009099 or ENSIPUG00000022436 or ENSIPUG00000024612

Genes: ENSIPUG00000014076, ENSIPUG00000015857, ENSIPUG00000008741, ENSIPUG00000010076, ENSIPUG00000013024, ENSIPUG00000017484, ENSIPUG00000017493, ENSIPUG00000017550, ENSIPUG00000017563, ENSIPUG00000024378, ENSIPUG00000024457, ENSIPUG00000014871, ENSIPUG00000016957, ENSIPUG00000018800, ENSIPUG00000020132, ENSIPUG00000001106, ENSIPUG00000009807, ENSIPUG00000002002, ENSIPUG00000008738, ENSIPUG00000009099, ENSIPUG00000022436, ENSIPUG00000024612, ENSIPUG00000004538, ENSIPUG00000004950, ENSIPUG00000004976, ENSIPUG00000020529

Subsystem: Keratan sulfate biosynthesis